Benzoate degradation - Lacticaseibacillus styriensis
KEGG pathway lsb00362
Organism: Lacticaseibacillus styriensis (Prokaryotes > Bacteria > Bacilli > Lacticaseibacillus)
Derived from the reference map by orthology, which does not show that the pathway is active here.
Only part of this genome's gene assignments is listed here.
Class: Metabolism > Xenobiotics biodegradation and metabolism

Reactions:
  Catechol => 2-Hydroxymuconate semialdehyde. Catechol + Oxygen <=> 2-Hydroxymuconate semialdehyde (R00816, EC 1.13.11.2). Catalysed by catechol 2,3-dioxygenase: LACSTY_001151.
  3-Sulfocatechol => 2-Hydroxymuconate. 3-Sulfocatechol + Oxygen + H2O <=> 2-Hydroxymuconate + Sulfite (R07795, EC 1.13.11.2). Catalysed by catechol 2,3-dioxygenase: LACSTY_001151.
